L-threonine biosynthesis in Alistipes communis

Class: Amino-acid biosynthesis. Proteins placed by automatic annotation (unreviewed entries).

Sub-pathway: L-threonine from L-aspartate
Step 1 of 5: aspartate kinase (EC 2.7.2.4). Genes: lysC (A5CBH24_16320, A0A3D3YIU9)
  L-aspartate + ATP = 4-phospho-L-aspartate + ADP [RHEA:23776]
Step 1 of 5: aspartate kinase (EC 2.7.2.4); homoserine dehydrogenase (EC 1.1.1.3). Genes: thrA (A5CBH24_18120, A0A4Y1WW46)
  L-aspartate + ATP = 4-phospho-L-aspartate + ADP [RHEA:23776]
  L-homoserine + NAD(+) = L-aspartate 4-semialdehyde + NADH + H(+) [RHEA:15757]
  L-homoserine + NADP(+) = L-aspartate 4-semialdehyde + NADPH + H(+) [RHEA:15761]
Step 2 of 5: aspartate-semialdehyde dehydrogenase (EC 1.2.1.11). Genes: asd (A5CBH24_16440, A0A4Y1WTB8)
  L-aspartate 4-semialdehyde + phosphate + NADP(+) = 4-phospho-L-aspartate + NADPH + H(+) [RHEA:24284]
Step 5 of 5: threonine synthase (EC 4.2.3.1). Genes: A5CBH24_18100 (A0A4Y1WUA0)
  O-phospho-L-homoserine + H2O = L-threonine + phosphate [RHEA:10840]
